Pathway: One carbon pool by folate - Shewanella piezotolerans
KEGG pathway swp00670
Organism: Shewanella piezotolerans (Prokaryotes > Bacteria > other Gammaproteobacteria > Shewanella)
Projected from a reference pathway through KEGG orthologs, so not all of it need apply to this organism.
Class: Metabolism > Metabolism of cofactors and vitamins

C1-unit interconversion, prokaryotes (module M00140, complete in this genome)
(1) Tetrahydrofolate <=> 5,10-Methylenetetrahydrofolate. 5,10-Methylenetetrahydrofolate + Glycine + H2O <=> Tetrahydrofolate + L-Serine (R00945, EC 2.1.2.1). Catalysed by glycine hydroxymethyltransferase: swp_1337.
(2) 5,10-Methylenetetrahydrofolate <=> 5,10-Methenyltetrahydrofolate. 5,10-Methylenetetrahydrofolate + NADP+ <=> 5,10-Methenyltetrahydrofolate + NADPH (R01220, EC 1.5.1.5). Catalysed by methylenetetrahydrofolate dehydrogenase (NADP+) / methenyltetrahydrofolate cyclohydrolase: swp_3263.
(3) 5,10-Methenyltetrahydrofolate <=> 10-Formyltetrahydrofolate. 5,10-Methenyltetrahydrofolate + H2O <=> 10-Formyltetrahydrofolate + H+ (R01655, EC 3.5.4.9). Catalysed by methylenetetrahydrofolate dehydrogenase (NADP+) / methenyltetrahydrofolate cyclohydrolase: swp_3263.
(4) 10-Formyltetrahydrofolate <=> Tetrahydrofolate. Tetrahydrofolate + Formate + ATP <=> ADP + Orthophosphate + 10-Formyltetrahydrofolate (R00943, EC 6.3.4.3). Catalysed by formate--tetrahydrofolate ligase: swp_0551.

Betaine biosynthesis, choline => betaine (module M00555, complete in this genome)
(1) Choline => Betaine aldehyde. Choline + Acceptor <=> Betaine aldehyde + Reduced acceptor (R01025, EC 1.1.99.1). Catalysed by choline dehydrogenase: swp_3811.
(2) Betaine aldehyde => Betaine. Betaine aldehyde + NAD+ + H2O <=> Betaine + NADH + 2 H+ (R02565, EC 1.2.1.8). Catalysed by betaine-aldehyde dehydrogenase: swp_3810. Alternatively: Betaine aldehyde + NADP+ + H2O <=> Betaine + NADPH + 2 H+ (R02566, EC 1.2.1.8). Catalysed by betaine-aldehyde dehydrogenase: swp_3810.

Methionine degradation (module M00035, partly present)
(1) L-Methionine => S-Adenosyl-L-methionine. Orthophosphate + Diphosphate + S-Adenosyl-L-methionine <=> ATP + L-Methionine + H2O (R00177, EC 2.5.1.6). Catalysed by S-adenosylmethionine synthetase: swp_4245, swp_4596.
(2) S-Adenosyl-L-methionine => S-Adenosyl-L-homocysteine. S-Adenosyl-L-methionine + DNA cytosine <=> S-Adenosyl-L-homocysteine + 5-Methylcytosine in DNA (R04858, EC 2.1.1.37). Catalysed by DNA (cytosine-5)-methyltransferase 1: swp_0008, swp_0839, swp_4504.
(3) S-Adenosyl-L-homocysteine => L-Homocysteine. S-Adenosyl-L-homocysteine + H2O <=> Adenosine + L-Homocysteine (R00192, EC 3.13.2.1). Catalysed by adenosylhomocysteinase: swp_1841.
(4) L-Serine + L-Homocysteine => L-Cystathionine. Reaction R01290. No gene is listed for this step.

Further reactions
* 5-Methyltetrahydrofolate <=> Tetrahydrofolate. 5-Methyltetrahydrofolate + L-Homocysteine <=> Tetrahydrofolate + L-Methionine (R00946, EC 2.1.1.13). Catalysed by 5-methyltetrahydrofolate--homocysteine methyltransferase: swp_0992.
* Tetrahydrofolate <=> 5,10-Methylenetetrahydrofolate. [Protein]-S8-aminomethyldihydrolipoyllysine + Tetrahydrofolate <=> Dihydrolipoylprotein + 5,10-Methylenetetrahydrofolate + Ammonia (R04125, EC 2.1.2.10). Catalysed by glycine cleavage system T protein (aminomethyltransferase): swp_0913.
* 5,10-Methylenetetrahydrofolate <=> Dihydrofolate. dUMP + 5,10-Methylenetetrahydrofolate <=> Dihydrofolate + dTMP (R02101, EC 2.1.1.45). Catalysed by thymidylate synthase: swp_3793.
* Dihydrofolate <=> Tetrahydrofolate. Tetrahydrofolate + NAD+ <=> Dihydrofolate + NADH + H+ (R00936, EC 1.5.1.3). Catalysed by dihydrofolate reductase: swp_4092; dihydromonapterin reductase / dihydrofolate reductase: swp_0144.
* Dihydrofolate <=> Tetrahydrofolate. Tetrahydrofolate + NADP+ <=> Dihydrofolate + NADPH + H+ (R00939, EC 1.5.1.3). Catalysed by dihydrofolate reductase: swp_4092; dihydromonapterin reductase / dihydrofolate reductase: swp_0144.
* 5,10-Methenyltetrahydrofolate => Folinic acid. Folinic acid <=> 5,10-Methenyltetrahydrofolate + H2O (R02300, EC 2.1.2.10). Catalysed by glycine cleavage system T protein (aminomethyltransferase): swp_0913.
* Folinic acid => 5,10-Methenyltetrahydrofolate. ATP + Folinic acid + H+ <=> ADP + Orthophosphate + 5,10-Methenyltetrahydrofolate (R02301, EC 6.3.3.2). Catalysed by 5-formyltetrahydrofolate cyclo-ligase: swp_4065.
* 5,10-Methenyltetrahydrofolate => Tetrahydrofolate. 5'-Phosphoribosylglycinamide + 5,10-Methenyltetrahydrofolate + H2O <=> 5'-Phosphoribosyl-N-formylglycinamide + Tetrahydrofolate (R04326, EC 2.1.2.2). Catalysed by phosphoribosylglycinamide formyltransferase 1: swp_1817.
* 10-Formyltetrahydrofolate => Tetrahydrofolate. 10-Formyltetrahydrofolate + H2O <=> Formate + Tetrahydrofolate (R00944, EC 3.5.1.10). Catalysed by formyltetrahydrofolate deformylase: swp_3528.
* 10-Formyltetrahydrofolate <=> Tetrahydrofolate. 10-Formyltetrahydrofolate + 5'-Phosphoribosylglycinamide <=> Tetrahydrofolate + 5'-Phosphoribosyl-N-formylglycinamide (R04325, EC 2.1.2.2). Catalysed by phosphoribosylglycinamide formyltransferase 1: swp_1817.
* 10-Formyltetrahydrofolate <=> Tetrahydrofolate. 10-Formyltetrahydrofolate + 1-(5'-Phosphoribosyl)-5-amino-4-imidazolecarboxamide <=> Tetrahydrofolate + 1-(5'-Phosphoribosyl)-5-formamido-4-imidazolecarboxamide (R04560, EC 2.1.2.3). Catalysed by phosphoribosylaminoimidazolecarboxamide formyltransferase / IMP cyclohydrolase: swp_4724.
* Folate => Tetrahydrofolate. Tetrahydrofolate + 2 NAD+ <=> Folate + 2 NADH + 2 H+ (R00937, EC 1.5.1.3). Catalysed by dihydrofolate reductase: swp_4092.
* Folate => Tetrahydrofolate. Tetrahydrofolate + 2 NADP+ <=> Folate + 2 NADPH + 2 H+ (R00940, EC 1.5.1.3). Catalysed by dihydrofolate reductase: swp_4092.
* Folate <=> Dihydrofolate. Dihydrofolate + NAD+ <=> Folate + NADH + H+ (R02235, EC 1.5.1.3). Catalysed by dihydrofolate reductase: swp_4092.
* Folate <=> Dihydrofolate. Dihydrofolate + NADP+ <=> Folate + NADPH + H+ (R02236, EC 1.5.1.3). Catalysed by dihydrofolate reductase: swp_4092.

Other genes on the map
* swp_0915: Glycine cleavage system P protein [K00281; EC 1.4.4.2]
* swp_4749: Dihydrolipoamide dehydrogenase [K00382; EC 1.8.1.4]
* swp_0914: Glycine cleavage system H protein [K02437]

Modules complete in this genome
* Tetrahydrofolate biosynthesis, GTP => THF (M00126)
* C1-unit interconversion, prokaryotes (M00140)
* Betaine biosynthesis, choline => betaine (M00555)
* Glycine cleavage system (M00621)
